Glyoxylate Metabolism in Mycobacterium aurum
Subsystem of EMBL GEMs Mycobacterium aurum, a genome-scale metabolic model of Mycobacterium aurum. It holds 3 reactions and 3 genes.
The model file names no subsystems; reactions are grouped by the subsystem or pathway that their identifiers have in BiGG, VMH, KEGG or MetaCyc, so a group may be only a fragment of its pathway.

- ATP + (R)-Glycerate => 3-Phospho-D-glycerate + ADP + H+ in the cytosol. Glycerate kinase (EC 2.7.1.31), encoded by WP_087022841.1 or WP_087024490.1.
- Glyoxylate + H+ + Nicotinamide adenine dinucleotide - reduced => Glycolate + Nicotinamide adenine dinucleotide in the cytosol. Glycolate dehydrogenase (NAD) (EC 1.1.1.79), encoded by WP_087028151.1.
- ATP + Coenzyme A + Oxalate => AMP + Oxalyl-CoA + Diphosphate in the cytosol. OXACOAL (EC 6.2.1.8), no gene assigned.